Phytohormone action > signalling peptides > CRP (cysteine-rich-peptide) category > RALF/RALFL-peptide activity
Solanum tuberosum, MapMan bin assignment (Mercator4 v7, UniTato)

Identifier: 10.11.2.4
Parent bin: Phytohormone action > signalling peptides > CRP (cysteine-rich-peptide) category
Child terms with annotated genes: Phytohormone action > signalling peptides > CRP (cysteine-rich-peptide) category > RALF/RALFL-peptide activity > RALF/RALFL-precursor polypeptide (14); 10 > 11 > 2 > 4 > 2 (25); Phytohormone action > signalling peptides > CRP (cysteine-rich-peptide) category > RALF/RALFL-peptide activity > RALF-peptide co-receptor *(LLG1/2) (5)

Phytohormone action > signalling peptides > CRP (cysteine-rich-peptide) category > RALF/RALFL-peptide activity > RALF/RALFL-precursor polypeptide (14):
- PGSC0003DMG400001194
- PGSC0003DMG400010012
- PGSC0003DMG400013733
- PGSC0003DMG400019902
- Soltu.DM.01G022920
- Soltu.DM.01G039230
- Soltu.DM.02G028750
- Soltu.DM.07G024180
- Soltu.DM.09G023260
- Soltu.DM.09G029380
- Soltu.DM.12G002610
- Soltu.DM.12G022760
- Soltu.DM.12G029730
- Sotub02g005290

10 > 11 > 2 > 4 > 2 (25):
- Soltu.DM.05G009310
- Soltu.DM.02G030700
- Soltu.DM.02G030720
- Soltu.DM.02G012970
- Soltu.DM.05G009440
- Soltu.DM.07G024780
- Soltu.DM.09G011220
- Soltu.DM.03G005610
- Soltu.DM.10G002220
- Soltu.DM.05G025250
- Soltu.DM.05G009410
- Soltu.DM.11G026340
- Soltu.DM.02G001690
- Soltu.DM.02G001680
- Soltu.DM.01G049810
- Soltu.DM.05G009370
- Soltu.DM.03G029840
- Soltu.DM.06G004610
- Soltu.DM.05G009490
- Soltu.DM.05G009420
- Soltu.DM.05G025420
- Soltu.DM.05G009460
- Soltu.DM.10G016300
- Soltu.DM.03G008650
- Soltu.DM.05G009360

Phytohormone action > signalling peptides > CRP (cysteine-rich-peptide) category > RALF/RALFL-peptide activity > RALF-peptide co-receptor *(LLG1/2) (5):
PGSC0003DMG400021669 Soltu.DM.03G004530 Soltu.DM.07G027930 Soltu.DM.12G020890 Sotub10g009110
